Regulon: maker-scaffold604-augustus-gene-1.31 targets
Species: Eragrostis tef
Database: PlantRegMap
Method: promoter motif matches that lie in conserved elements or pass the FunTFBS conservation filter

Targets with a functional binding site (FunTFBS) (13):
maker-scaffold5073-snap-gene-0.19, snap_masked-scaffold1675-abinit-gene-1.3, snap_masked-scaffold2760-abinit-gene-1.32, maker-scaffold398-augustus-gene-0.32, maker-scaffold643-snap-gene-1.51, maker-scaffold10119-snap-gene-0.6, maker-scaffold18354-snap-gene-0.9, maker-scaffold13917-augustus-gene-0.8, maker-scaffold62-augustus-gene-1.33, maker-scaffold398-augustus-gene-0.37, snap_masked-scaffold5907-abinit-gene-1.25, maker-scaffold434-augustus-gene-2.14, snap_masked-scaffold18354-abinit-gene-0.4

Targets with a motif in a conserved element (18):
augustus_masked-scaffold6031-abinit-gene-0.19 maker-scaffold2205-snap-gene-1.47 maker-scaffold387-augustus-gene-1.23 maker-scaffold7047-snap-gene-0.37 maker-scaffold376-snap-gene-1.35 maker-scaffold1604-snap-gene-0.22 snap_masked-scaffold4940-abinit-gene-0.17 maker-scaffold5681-snap-gene-0.36 maker-scaffold3795-augustus-gene-1.61 maker-scaffold5181-snap-gene-0.41 augustus_masked-scaffold6989-abinit-gene-0.3 maker-scaffold466-augustus-gene-2.20 maker-scaffold5485-snap-gene-0.37 maker-scaffold3785-augustus-gene-0.40 maker-scaffold3223-snap-gene-0.40 maker-scaffold768-augustus-gene-1.20 maker-scaffold7356-augustus-gene-0.41 maker-scaffold6031-augustus-gene-0.61
